MapMan bin: Nucleotide metabolism > purines > salvage pathway > hypoxanthine/guanine phosphoribosyltransferase
Species: Allium sativum
Database: MapMan bin assignment (PLAZA 5.0)
Identifier: 6.1.3.2
Parent bin: Nucleotide metabolism > purines > salvage pathway

Genes assigned to this bin (1):
- Asa2G07186
